Arginine biosynthesis - Thalassobellus suaedae
KEGG pathway tsx00220
Organism: Thalassobellus suaedae (Prokaryotes > Bacteria > Bacteroidota > Thalassobellus)
Derived from the reference map by orthology, which does not show that the pathway is active here.
Only part of this genome's gene assignments is listed here.
Class: Metabolism > Amino acid metabolism

## Arginine biosynthesis, glutamate => acetylcitrulline => arginine (module M00845, partly present)
(1) L-Glutamate => N-Acetyl-L-glutamate. Reaction R00259.
(2) N-Acetyl-L-glutamate => N-Acetyl-L-glutamate 5-phosphate. ATP + N-Acetyl-L-glutamate <=> ADP + N-Acetyl-L-glutamate 5-phosphate (R02649, EC 2.7.2.8). Catalysed by acetylglutamate kinase: argB (RHP49_04935).
(3) N-Acetyl-L-glutamate 5-phosphate => N-Acetyl-L-glutamate 5-semialdehyde. N-Acetyl-L-glutamate 5-semialdehyde + Orthophosphate + NADP+ <=> N-Acetyl-L-glutamate 5-phosphate + NADPH + H+ (R03443, EC 1.2.1.38). Catalysed by N-acetyl-gamma-glutamyl-phosphate reductase: argC (RHP49_04965).
(4) N-Acetyl-L-glutamate 5-semialdehyde => N-Acetylornithine. N-Acetylornithine + 2-Oxoglutarate <=> N-Acetyl-L-glutamate 5-semialdehyde + L-Glutamate (R02283, EC 2.6.1.11). Catalysed by acetylornithine/N-succinyldiaminopimelate aminotransferase: RHP49_04955, RHP49_13150.
(5) N-Acetylornithine + Carbamoyl phosphate => N-Acetyl-L-citrulline. Reaction R07245.
(6) N-Acetyl-L-citrulline => L-Citrulline. N-Acetyl-L-citrulline + H2O <=> Acetate + L-Citrulline (R09107, EC 3.5.1.16). Catalysed by acetylornithine deacetylase: RHP49_04930, argE (RHP49_12625).
(7) L-Citrulline + L-Aspartate => N-(L-Arginino)succinate. ATP + L-Citrulline + L-Aspartate <=> AMP + Diphosphate + N-(L-Arginino)succinate (R01954, EC 6.3.4.5). Catalysed by argininosuccinate synthase: RHP49_04970.
(8) N-(L-Arginino)succinate => L-Arginine + Fumarate. N-(L-Arginino)succinate <=> Fumarate + L-Arginine (R01086, EC 4.3.2.1). Catalysed by argininosuccinate lyase: argH (RHP49_04925).

## Ornithine-ammonia cycle (module M00978, partly present)
(1) Ammonia => L-Glutamine. ATP + L-Glutamate + Ammonia <=> ADP + Orthophosphate + L-Glutamine (R00253, EC 6.3.1.2). Catalysed by glutamine synthetase: RHP49_01490, RHP49_01495.
(2) L-Glutamine => Carbamoyl phosphate. 2 ATP + L-Glutamine + HCO3- + H2O <=> 2 ADP + Orthophosphate + L-Glutamate + Carbamoyl phosphate (R00575, EC 6.3.5.5). Catalysed by carbamoyl-phosphate synthase large subunit: carB (RHP49_02805), RHP49_15185; carbamoyl-phosphate synthase small subunit: carA (RHP49_03715).
(3) Carbamoyl phosphate => L-Citrulline. Reaction R01398.
(4) L-Citrulline => N-(L-Arginino)succinate. Reaction R01954 (RHP49_04970), as in step 7 of module M00845.
(5) N-(L-Arginino)succinate => L-Arginine. Reaction R01086 (argH), as in step 8 of module M00845.
(6) L-Arginine => CO2 + Ammonia. Reaction R13308.

## Further reactions
  N-Acetylornithine => L-Ornithine. N-Acetylornithine + H2O <=> Acetate + L-Ornithine (R00669, EC 3.5.1.16). Catalysed by acetylornithine deacetylase: RHP49_04930, argE.
  L-Glutamate <=> Ammonia. L-Glutamate + NADP+ + H2O <=> 2-Oxoglutarate + Ammonia + NADPH + H+ (R00248, EC 1.4.1.4). Catalysed by glutamate dehydrogenase (NADP+): gdhA (RHP49_06100).
  L-Glutamine => Ammonia. L-Glutamine + H2O <=> L-Glutamate + Ammonia (R00256, EC 6.3.5.5). Catalysed by carbamoyl-phosphate synthase large subunit: carB, RHP49_15185; carbamoyl-phosphate synthase small subunit: carA.
  2-Oxoglutarate => L-Glutamate. L-Aspartate + 2-Oxoglutarate <=> Oxaloacetate + L-Glutamate (R00355, EC 2.6.1.1). Catalysed by aspartate aminotransferase: RHP49_03235, RHP49_10645.
